NADH dehydrogenase in Croceicoccus marinus E4A9

Genome GCF_001661675.2 (Alphaproteobacteria); 15 of 15 orthologous groups present.

- NuoB, NADH:ubiquinone oxidoreductase 20 kD subunit (chain B) or related Fe-S oxidoreductase (COG0377; EC 7.1.1.2): A9D14_RS05255 (WP_269769222.1, 216 aa)
- NuoD, NADH:ubiquinone oxidoreductase 49 kD subunit (chain D) (COG0649; EC 7.1.1.2): A9D14_RS05265 (WP_066843626.1, 403 aa)
- NuoK, NADH:ubiquinone oxidoreductase subunit 11 or 4L (chain K) (COG0713; EC 7.1.1.2): A9D14_RS05310 (WP_066843658.1, 101 aa)
- NuoA, NADH:ubiquinone oxidoreductase subunit 3 (chain A) (COG0838; EC 7.1.1.2): A9D14_RS05250 (WP_066843622.1, 124 aa)
- NuoJ, NADH:ubiquinone oxidoreductase subunit 6 (chain J) (COG0839; EC 7.1.1.2): A9D14_RS05305 (WP_066843654.1, 205 aa)
- NuoC, NADH:ubiquinone oxidoreductase 27 kD subunit (chain C) (COG0852; EC 7.1.1.2): A9D14_RS05260 (WP_066843624.1, 298 aa)
- NuoH, NADH:ubiquinone oxidoreductase subunit 1 (chain H) (COG1005; EC 7.1.1.2): A9D14_RS05295 (WP_066843650.1, 347 aa)
- NuoN, NADH:ubiquinone oxidoreductase subunit 2 (chain N) (COG1007; EC 7.1.1.2): A9D14_RS05325 (WP_066843663.1, 489 aa)
- NuoM, NADH:ubiquinone oxidoreductase subunit 4 (chain M) (COG1008; EC 7.1.1.2): A9D14_RS05320 (WP_066848355.1, 508 aa)
- NuoL, Membrane H+-translocase/NADH:ubiquinone oxidoreductase subunit 5 (chain L)/Multisubunit Na+/H+ antiporter, MnhA subunit (COG1009; EC 7.1.1.2): A9D14_RS03785 (WP_066843055.1, 972 aa), A9D14_RS05315 (WP_066843661.1, 689 aa)
- NuoG, NADH dehydrogenase/NADH:ubiquinone oxidoreductase 75 kD subunit (chain G) (COG1034; EC 7.1.1.2): A9D14_RS05290 (WP_066843648.1, 668 aa)
- NuoI, Formate hydrogenlyase subunit 6/NADH:ubiquinone oxidoreductase 23 kD subunit (chain I) (COG1143; EC 7.1.1.2): A9D14_RS05300 (WP_066843652.1, 161 aa)
- NuoF, NADH:ubiquinone oxidoreductase, NADH-binding 51 kD subunit (chain F) (COG1894; EC 7.1.1.2): A9D14_RS05285 (WP_066843641.1, 429 aa)
- NuoE, NADH:ubiquinone oxidoreductase 24 kD subunit (chain E) (COG1905; EC 7.1.1.2): A9D14_RS05280 (WP_066843632.1, 222 aa)
- NDUFA12, NADH:ubiquinone oxidoreductase NDUFA12 subunit (Leigh syndrome) (COG3761): A9D14_RS01260 (WP_066842282.1, 132 aa)
